Canavanine biosynthesis

Organism: Ostreococcus lucimarinus
Source: Plant Reactome R-OLU-1119444; GO: amino acid biosynthetic process (GO:0008652)

Inferred computationally, by protein orthology, from the curated rice pathway; names of forms and residue numbers follow that pathway's proteins.

Part of: Amino acid biosynthesis

Steps in order:

Reaction 1: L-canaline+carbamoyl-phosphate->O-ureidohomoserine+phosphate
Inputs: L-canaline + CAP
Outputs: O-ureidohomoserine + Pi
Compartment: cytosol
Catalyst: PYR2, ornithine carbamoyltransferase activity (EC 2.1.3.3)
Where:
  CAP = carbamoyl phosphate(2-)
Followed by: step 2

Reaction 2: O-ureidohomoserine+L-aspartate+ATP->canavaninosuccinate+AMP+diphosphate
Inputs: O-ureidohomoserine + L-Asp + ATP
Outputs: canavaninosuccinate + AMP + PPi
Compartment: cytosol
Catalyst: OSTLU_19853, argininosuccinate synthase activity (EC 6.3.4.5)
Where:
  L-Asp = L-aspartate(1-)

Members (2): OSTLU_19853, PYR2